AGORA2 Pediococcus acidilactici ERR2221334: Butanoate metabolism
Organism: Pediococcus acidilactici ERR2221334
5 reactions and 7 genes.
Reactions are grouped by the subsystem they have in other AGORA2 strains.

reaction | equation | compartment | EC | gene rule | PMID
acetolactate decarboxylase | (S)-2-Acetolactate + proton → (R)-Acetoin + Carbon dioxide | cytoplasm | 4.1.1.5 | ERR2221334.contigs.RAST.CDS.625 | -
acetoin dehydrogenase complex | (R)-Acetoin + Coenzyme A + Nicotinamide adenine dinucleotide ⇌ Acetaldehyde + Acetyl-CoA + proton + Nicotinamide adenine dinucleotide - reduced | cytoplasm | 2.3.1.190 | ERR2221334.contigs.RAST.CDS.898 and ERR2221334.contigs.RAST.CDS.895 and ERR2221334.contigs.RAST.CDS.896 and ERR2221334.contigs.RAST.CDS.897 | -
R R butanediol dehydrogenase | R R 2 3 Butanediol + Nicotinamide adenine dinucleotide ⇌ (R)-Acetoin + proton + Nicotinamide adenine dinucleotide - reduced | cytoplasm | 1.1.1.4 | ERR2221334.contigs.RAST.CDS.562 | -
succinate-semialdehyde dehydrogenase (NAD), reversible | Water + Nicotinamide adenine dinucleotide + Succinic semialdehyde ⇌ 2 proton + Nicotinamide adenine dinucleotide - reduced + Succinate | cytoplasm | 1.2.1.16, 1.2.1.24 | ERR2221334.contigs.RAST.CDS.821 | -
succinate-semialdehyde dehydrogenase (NADP), reversible | Water + Nicotinamide adenine dinucleotide phosphate + Succinic semialdehyde ⇌ 2 proton + Nicotinamide adenine dinucleotide phosphate - reduced + Succinate | cytoplasm | 1.2.1.16 | ERR2221334.contigs.RAST.CDS.821 | -